A KEGG organism pathway
Organism: Leguminivora glycinivorella (soybean pod borer) (Eukaryotes > Animals > Insects > Lepidoptera)
Projected from a reference pathway through KEGG orthologs, so not all of it need apply to this organism.

## Reactions
- 2-Aminoethylphosphonate => CMP-2-aminoethylphosphonate. CTP + 2-Aminoethylphosphonate <=> Diphosphate + CMP-2-aminoethylphosphonate (R04247, EC 2.7.7.14). Catalysed by ethanolamine-phosphate cytidylyltransferase: Pect (125231717).
- CMP-2-aminoethylphosphonate => Diacylglyceryl-2-aminoethylphosphonate. CMP-2-aminoethylphosphonate + 1,2-Diacyl-sn-glycerol <=> CMP + Diacylglyceryl-2-aminoethylphosphonate (R04920, EC 2.7.8.1). Catalysed by ethanolaminephosphotransferase: 125232498, 125237894, 125242127; choline/ethanolamine phosphotransferase: bbc (125228990).
- N-Trimethyl-2-aminoethylphosphonate => CMP-N-trimethyl-2-aminoethylphosphonate. CTP + N-Trimethyl-2-aminoethylphosphonate <=> Diphosphate + CMP-N-trimethyl-2-aminoethylphosphonate (R02590, EC 2.7.7.15). Catalysed by choline-phosphate cytidylyltransferase: 125240547, 125240548.
- CMP-N-trimethyl-2-aminoethylphosphonate => Diacylglyceryl-N-trimethyl-2-aminoethylphosphonate. CMP-N-trimethyl-2-aminoethylphosphonate + 1,2-Diacyl-sn-glycerol <=> CMP + Diacylglyceryl-N-trimethyl-2-aminoethylphosphonate (R04922, EC 2.7.8.2). Catalysed by choline/ethanolamine phosphotransferase: bbc.

The pathway described above: Phosphonate and phosphinate metabolism - Leguminivora glycinivorella (soybean pod borer)
KEGG pathway lgly00440
Class: Metabolism > Metabolism of other amino acids
